Glycolysis in Thermoactinomyces intermedius

Class: Carbohydrate degradation. Proteins placed by automatic annotation (unreviewed entries).

Sub-pathway: D-glyceraldehyde 3-phosphate and glycerone phosphate from D-glucose
Step 2 of 4: glucose-6-phosphate isomerase (EC 5.3.1.9). Genes: pgi (I8U20_02780, A0A8I1AAE1)
  alpha-D-glucose 6-phosphate = beta-D-fructose 6-phosphate [RHEA:11816]
Step 3 of 4: 6-phosphofructokinase (EC 2.7.1.11). Genes: pfkA (I8U20_05630, A0A8I1DEB5)
  beta-D-fructose 6-phosphate + ATP = beta-D-fructose 1,6-bisphosphate + ADP + H(+) [RHEA:16109]

Sub-pathway: D-glyceraldehyde 3-phosphate from glycerone phosphate
Step 1 of 1: triose-phosphate isomerase (EC 5.3.1.1). Genes: tpiA (I8U20_07165, A0A8I1DEZ1)
  D-glyceraldehyde 3-phosphate = dihydroxyacetone phosphate [RHEA:18585]

Sub-pathway: pyruvate from D-glyceraldehyde 3-phosphate
Step 2 of 5: phosphoglycerate kinase (EC 2.7.2.3). Genes: pgk (I8U20_07160, A0A8I1DEL6)
  (2R)-3-phosphoglycerate + ATP = (2R)-3-phospho-glyceroyl phosphate + ADP [RHEA:14801]
Step 3 of 5: phosphoglycerate mutase (2,3-diphosphoglycerate-dependent) (EC 5.4.2.11); phosphoglycerate mutase (2,3-diphosphoglycerate-independent) (EC 5.4.2.12). Genes: gpmI (I8U20_07170, A0A8I1DFR6)
  (2R)-2-phosphoglycerate = (2R)-3-phosphoglycerate [RHEA:15901]
Step 4 of 5: phosphopyruvate hydratase (EC 4.2.1.11). Genes: eno (I8U20_07175, A0A8I1A3T8)
  (2R)-2-phosphoglycerate = phosphoenolpyruvate + H2O [RHEA:10164]
Step 5 of 5: pyruvate kinase (EC 2.7.1.40). Genes: pyk (I8U20_05625, A0A8I1DBV9)
  pyruvate + ATP = phosphoenolpyruvate + ADP + H(+) [RHEA:18157]
